MapMan bin: RNA processing > organelle machinery > RNA modification > C-to-U RNA editing > RNA editing factor (MORF)
Species: Arabidopsis thaliana
Database: MapMan bin assignment (PLAZA 5.0)
Identifier: 16.11.3.3.1
Parent bin: RNA processing > organelle machinery > RNA modification > C-to-U RNA editing

Genes assigned to this bin (8):
- AT1G32580 (plastid developmental protein DAG)
- AT1G72530 (plastid developmental protein DAG)
- MORF1 (multiple organellar RNA editing factor)
- MORF3 (plastid developmental protein DAG)
- MORF4 (high molecular weight subunit-like glutenin)
- MORF6 (plastid developmental protein DAG)
- MORF9 (plastid developmental protein DAG)
- RIP1 (cobalt ion binding protein)
